Actinomadura graeca 32-07

Carbohydrate-active enzymes of this genome, by CAZy family (locus or protein name [GenBank protein]).
Taxonomy ID: 2750812
Lineage: cellular organisms; Bacteria; Bacillati; Actinomycetota; Actinomycetes; Streptosporangiales; Thermomonosporaceae; Actinomadura
Glycoside Hydrolases (GH) in 58 proteins; GlycosylTransferases (GT) in 87 proteins; Polysaccharide Lyases (PL) in 1 proteins; Carbohydrate Esterases (CE) in 10 proteins; Auxiliary Activitys (AA) in 6 proteins; Carbohydrate-Binding Modules (CBM) in 19 proteins

GH1
  AGRA3207_004321 [QXJ23196.1]
GH2+CBMnc+GH2
  AGRA3207_001357 [QXJ20615.1]
GH3
  AGRA3207_000162 [QXJ19600.1]
  AGRA3207_006448 [QXJ25016.1]
  AGRA3207_002488 [QXJ21617.1]
  AGRA3207_003355 [QXJ22366.1]
  AGRA3207_001359 [QXJ20616.1]
  AGRA3207_002906 [QXJ21984.1]
GH4
  AGRA3207_000458 [QXJ19855.1]
  AGRA3207_001519 [QXJ20751.1]
  AGRA3207_000905 [QXJ20232.1]
GH9
  AGRA3207_005725 [QXJ24406.1]
GH13
  AGRA3207_006168 [QXJ24775.1]
  AGRA3207_001021 (TreS) [QXJ20327.1]
  AGRA3207_001847 [QXJ21036.1]
  AGRA3207_003014 (TreY) [QXJ26525.1]
  AGRA3207_001019 [QXJ20325.1]
  AGRA3207_006167 (TreS) [QXJ24774.1]
  AGRA3207_001346 [QXJ20606.1]
GH15
  AGRA3207_006539 [QXJ26911.1]
  AGRA3207_003102 [QXJ22149.1]
GH16
  AGRA3207_006279 [QXJ24870.1]
GH18
  AGRA3207_006358 [QXJ24939.1]
  AGRA3207_002136 [QXJ21297.1]
  AGRA3207_007126 [QXJ25608.1]
GH19
  AGRA3207_004501 [QXJ23358.1]
GH20
  AGRA3207_007822 [QXJ26198.1]
GH26
  AGRA3207_005652 (fragment) [QXJ26800.1]
GH38
  AGRA3207_000856 [QXJ20189.1]
GH43+CBM35
  AGRA3207_005205 [QXJ23969.1]
GH63
  AGRA3207_006572 [QXJ25123.1]
GH65
  AGRA3207_007012 [QXJ25509.1]
GH77
  AGRA3207_001834 (MalQ) [QXJ21027.1]
GH113
  AGRA3207_004982 [QXJ23780.1]
GH114
  AGRA3207_001514 [QXJ20746.1]
GH135
  AGRA3207_007109 [QXJ25593.1]
GH141
  AGRA3207_001403 [QXJ26378.1]
GH154
  AGRA3207_000527 [QXJ19916.1]
GH178
  AGRA3207_006094 [QXJ24714.1]
GH184
  AGRA3207_005878 [QXJ26825.1]
  AGRA3207_004196 [QXJ23082.1]
GHnc
  AGRA3207_005762 [QXJ26815.1]
  AGRA3207_005650 [QXJ26799.1]
  AGRA3207_005790 [QXJ24461.1]
  AGRA3207_001453 [QXJ20694.1]
  AGRA3207_002539 [QXJ21663.1]
  AGRA3207_007459 [QXJ25892.1]
  AGRA3207_001395 [QXJ20645.1]
  AGRA3207_002006 [QXJ21177.1]
GT1
  AGRA3207_007755 [QXJ26143.1]
  AGRA3207_001486 [QXJ26387.1]
  AGRA3207_004334 [QXJ23206.1]
GT2
  AGRA3207_005977 [QXJ26842.1]
  AGRA3207_006106 [QXJ26859.1]
  AGRA3207_005645 [QXJ26798.1]
  AGRA3207_003800 [QXJ26616.1]
  AGRA3207_005206 [QXJ26748.1]
  AGRA3207_000042 [QXJ19494.1]
  AGRA3207_000371 [QXJ19780.1]
  AGRA3207_000360 [QXJ19772.1]
  AGRA3207_000438 [QXJ19839.1]
  AGRA3207_000045 [QXJ19497.1]
  AGRA3207_000044 [QXJ19496.1]
  AGRA3207_007568 [QXJ25993.1]
  AGRA3207_002992 [QXJ26520.1]
  AGRA3207_005829 [QXJ24494.1]
  AGRA3207_003001 [QXJ22063.1]
  AGRA3207_004958 [QXJ23757.1]
  AGRA3207_002412 [QXJ21551.1]
  AGRA3207_002413 [QXJ21552.1]
  AGRA3207_004034 [QXJ22951.1]
  AGRA3207_004979 [QXJ23777.1]
  AGRA3207_000971 [QXJ20287.1]
  AGRA3207_002975 [QXJ26518.1]
  AGRA3207_000972 [QXJ20288.1]
  AGRA3207_004959 [QXJ23758.1]
  AGRA3207_002977 [QXJ22043.1]
  AGRA3207_002969 [QXJ22037.1]
  AGRA3207_003220 [QXJ22247.1]
  AGRA3207_005202 [QXJ23966.1]
  AGRA3207_004620 [QXJ23467.1]
  AGRA3207_002849 [QXJ21933.1]
  AGRA3207_002976 [QXJ22042.1]
GT2+GH16
  AGRA3207_002075 [QXJ21239.1]
GT4
  AGRA3207_007569 [QXJ27002.1]
  AGRA3207_005425 [QXJ26767.1]
  AGRA3207_005684 [QXJ26803.1]
  AGRA3207_006096 [QXJ26857.1]
  AGRA3207_007692 [QXJ27021.1]
  AGRA3207_000752 [QXJ20101.1]
  AGRA3207_000039 [QXJ19492.1]
  AGRA3207_005422 [QXJ24157.1]
  AGRA3207_001121 [QXJ20413.1]
  AGRA3207_002983 [QXJ22047.1]
  AGRA3207_002804 [QXJ21895.1]
  AGRA3207_002964 [QXJ22033.1]
  AGRA3207_003718 [QXJ22675.1]
  AGRA3207_001340 [QXJ20600.1]
  AGRA3207_005683 [QXJ24372.1]
  AGRA3207_007114 (PelF) [QXJ25598.1]
  AGRA3207_006748 [QXJ25274.1]
  AGRA3207_005487 [QXJ24211.1]
  AGRA3207_002407 [QXJ21546.1]
  AGRA3207_003720 [QXJ22677.1]
  AGRA3207_000672 [QXJ26295.1]
  AGRA3207_005485 [QXJ24209.1]
  AGRA3207_002848 [QXJ21932.1]
  AGRA3207_005269 (MshA) [QXJ24022.1]
GT4+GT4
  AGRA3207_002980 [QXJ26519.1]
GT9
  AGRA3207_000035 [QXJ19489.1]
GT20
  AGRA3207_005348 [QXJ24094.1]
  AGRA3207_007069 [QXJ25558.1]
GT26
  AGRA3207_002397 [QXJ21536.1]
GT28
  AGRA3207_006888 (MurG) [QXJ25402.1]
GT35
  AGRA3207_006169 (GlgP) [QXJ24776.1]
GT39
  AGRA3207_005641 [QXJ24339.1]
GT51
  AGRA3207_004143 [QXJ26646.1]
  AGRA3207_005693 [QXJ26804.1]
  AGRA3207_004256 [QXJ23137.1]
  AGRA3207_002905 [QXJ21983.1]
  AGRA3207_002160 [QXJ26442.1]
  AGRA3207_004141 [QXJ23039.1]
GT81
  AGRA3207_007817 [QXJ26195.1]
GT87
  AGRA3207_004036 [QXJ22953.1]
  AGRA3207_003348 [QXJ22359.1]
  AGRA3207_002138 [QXJ21299.1]
GT119
  AGRA3207_006887 (FtsW) [QXJ25401.1]
  AGRA3207_001710 (RodA) [QXJ20914.1]
GT121
  AGRA3207_003723 [QXJ22680.1]
  AGRA3207_005676 [QXJ24365.1]
GTnc
  AGRA3207_000040 [QXJ19493.1]
  AGRA3207_001649 [QXJ20862.1]
  AGRA3207_002405 [QXJ21544.1]
  AGRA3207_002955 [QXJ22026.1]
  AGRA3207_002985 [QXJ22049.1]
PL31
  AGRA3207_003803 [QXJ22748.1]
CE4
  AGRA3207_004381 [QXJ26669.1]
  AGRA3207_000756 [QXJ20105.1]
  AGRA3207_001656 [QXJ26408.1]
  AGRA3207_001055 [QXJ20358.1]
CE4+GT2
  AGRA3207_004007 [QXJ26631.1]
CE9
  AGRA3207_002914 (NagA) [QXJ21991.1]
  AGRA3207_005532 (NagA) [QXJ24250.1]
CE14
  AGRA3207_005750 (McA) [QXJ26813.1]
  AGRA3207_007640 [QXJ26052.1]
  AGRA3207_005823 (MshB) [QXJ24488.1]
AA10
  AGRA3207_007103 [QXJ25587.1]
  AGRA3207_001645 [QXJ20858.1]
  AGRA3207_001945 [QXJ21121.1]
  AGRA3207_004500 [QXJ23357.1]
  AGRA3207_004003 [QXJ22923.1]
AA10+CBM12
  AGRA3207_000345 [QXJ19759.1]
CBM2
  AGRA3207_006261 [QXJ24853.1]
  AGRA3207_006219 [QXJ24820.1]
CBM2+GH18
  AGRA3207_000347 [QXJ19761.1]
  AGRA3207_001735 [QXJ20937.1]
  AGRA3207_000343 [QXJ26257.1]
CBM12
  AGRA3207_005146 [QXJ26740.1]
CBM12+GH18
  AGRA3207_004444 [QXJ26673.1]
CBM13
  AGRA3207_006040 [QXJ24666.1]
  AGRA3207_003061 [QXJ22114.1]
CBM16+GH18
  AGRA3207_000344 [QXJ19758.1]
CBM48+GH13
  AGRA3207_003013 (TreZ) [QXJ22072.1]
  AGRA3207_001269 (GlgX) [QXJ20540.1]
  AGRA3207_003015 (GlgX) [QXJ22073.1]
CBM50
  AGRA3207_001421 [QXJ20666.1]
CBM108
  AGRA3207_000435 [QXJ19836.1]
CBMnc
  AGRA3207_007200 [QXJ25674.1]